XMP biosynthesis via de novo pathway in Natronorubrum halalkaliphilum

Class: Purine metabolism. Proteins placed by automatic annotation (unreviewed entries).

Sub-pathway: XMP from IMP
Step 1 of 1: IMP dehydrogenase (EC 1.1.1.205). Genes: guaB (GS429_08765, A0A6B0VJZ9)
  IMP + NAD(+) + H2O = XMP + NADH + H(+) [RHEA:11708]
